Organism: Mycolicibacterium grossiae. Proteins placed by automatic annotation (unreviewed entries).

Other members. Genes: acpP (BEL07_16985, A0A1E8Q1X5)

Pathway: fatty acid biosynthesis (lipid metabolism) in Mycolicibacterium grossiae.
